# Lipoic acid metabolism - Paucimonas lemoignei
KEGG pathway plg00785
Organism: Paucimonas lemoignei (Prokaryotes > Bacteria > Betaproteobacteria > Paucimonas)
The steps and any description are KEGG's general ones. This genome's genes are matched to them by orthology.
Class: Metabolism > Metabolism of cofactors and vitamins

## Pyruvate oxidation, pyruvate => acetyl-CoA (module M00307, complete in this genome)
Step 1: Pyruvate + Thiamin diphosphate => 2-(alpha-Hydroxyethyl)thiamine diphosphate. Pyruvate + Thiamin diphosphate <=> 2-(alpha-Hydroxyethyl)thiamine diphosphate + CO2 (R00014, EC 1.2.4.1). Catalysed by pyruvate dehydrogenase E1 component: aceE (NCTC10937_00689).
Step 2: 2-(alpha-Hydroxyethyl)thiamine diphosphate + Enzyme N6-(lipoyl)lysine <=> [Dihydrolipoyllysine-residue acetyltransferase] S-acetyldihydrolipoyllysine + Thiamin diphosphate (R03270, EC 1.2.4.1). Catalysed by pyruvate dehydrogenase E1 component: aceE.
Step 3: [Dihydrolipoyllysine-residue acetyltransferase] S-acetyldihydrolipoyllysine => Acetyl-CoA + Enzyme N6-(dihydrolipoyl)lysine. Acetyl-CoA + Enzyme N6-(dihydrolipoyl)lysine <=> CoA + [Dihydrolipoyllysine-residue acetyltransferase] S-acetyldihydrolipoyllysine (R02569, EC 2.3.1.12). Catalysed by pyruvate dehydrogenase E2 component (dihydrolipoyllysine-residue acetyltransferase): aceF (NCTC10937_00688).
  Alternative to steps 1-3: Pyruvate => Acetyl-CoA. Pyruvate + CoA + NAD+ <=> Acetyl-CoA + CO2 + NADH + H+ (R00209, EC 1.2.1.104). Catalysed by pyruvate dehydrogenase E1 component: aceE; dihydrolipoyl dehydrogenase: lpdG (NCTC10937_03288), lpd3 (NCTC10937_05253); pyruvate dehydrogenase E2 component (dihydrolipoyllysine-residue acetyltransferase): aceF.
Step 4: Enzyme N6-(dihydrolipoyl)lysine <=> Enzyme N6-(lipoyl)lysine. Enzyme N6-(dihydrolipoyl)lysine + NAD+ <=> Enzyme N6-(lipoyl)lysine + NADH + H+ (R07618, EC 1.8.1.4). Catalysed by dihydrolipoyl dehydrogenase: lpdG, lpd3.

## Lipoic acid biosynthesis, plants and bacteria, octanoyl-ACP => dihydrolipoyl-E2/H (module M00881, complete in this genome)
Step 1: Octanoyl-[acp] => [Lipoyl-carrier protein E2]-N6-octanoyl-L-lysine. Octanoyl-[acp] + Lipoyl-carrier protein E2 <=> [Lipoyl-carrier protein E2]-N6-octanoyl-L-lysine + Acyl-carrier protein (R12427, EC 2.3.1.181). Catalysed by lipoyl(octanoyl) transferase: lipB (NCTC10937_04780).
Step 2: [Lipoyl-carrier protein E2]-N6-octanoyl-L-lysine => Enzyme N6-(dihydrolipoyl)lysine. [Lipoyl-carrier protein E2]-N6-octanoyl-L-lysine + [Fe-S] cluster scaffold protein carrying a [4Fe-4S]2+ cluster + 2 S-Adenosyl-L-methionine + 2 Reduced [2Fe-2S] ferredoxin + 8 H+ <=> Enzyme N6-(dihydrolipoyl)lysine + [Fe-S] cluster scaffold protein + 2 Hydrogen sulfide + 4 Fe2+ + 2 L-Methionine + 2 5'-Deoxyadenosine + 2 Oxidized [2Fe-2S] ferredoxin (R12423, EC 2.8.1.8). Catalysed by lipoyl synthase: lipA (NCTC10937_04779).
Step 3: From the substrate of step 1: Octanoyl-[acp] => [Glycine cleavage system H]-N6-octanoyl-L-lysine. Octanoyl-[acp] + Glycine cleavage system H <=> [Glycine cleavage system H]-N6-octanoyl-L-lysine + Acyl-carrier protein (R12428, EC 2.3.1.181). Catalysed by lipoyl(octanoyl) transferase: lipB.
Step 4: [Glycine cleavage system H]-N6-octanoyl-L-lysine => Dihydrolipoylprotein. [Glycine cleavage system H]-N6-octanoyl-L-lysine + [Fe-S] cluster scaffold protein carrying a [4Fe-4S]2+ cluster + 2 S-Adenosyl-L-methionine + 2 Reduced [2Fe-2S] ferredoxin + 8 H+ <=> Dihydrolipoylprotein + [Fe-S] cluster scaffold protein + 2 Hydrogen sulfide + 4 Fe2+ + 2 L-Methionine + 2 5'-Deoxyadenosine + 2 Oxidized [2Fe-2S] ferredoxin (R12424, EC 2.8.1.8). Catalysed by lipoyl synthase: lipA.

## Glycine cleavage system (module M00621, complete in this genome)
Step 1: Glycine + Lipoylprotein <=> [Protein]-S8-aminomethyldihydrolipoyllysine + CO2 (R03425, EC 1.4.4.2). Catalysed by glycine cleavage system P protein (glycine dehydrogenase): gcvP (NCTC10937_04243).
Step 2: [Protein]-S8-aminomethyldihydrolipoyllysine + Tetrahydrofolate <=> Dihydrolipoylprotein + 5,10-Methylenetetrahydrofolate + Ammonia (R04125, EC 2.1.2.10). Catalysed by glycine cleavage system T protein (aminomethyltransferase): gcvT2 (NCTC10937_04244), gcvT_2 (NCTC10937_05106).
Step 3: Dihydrolipoylprotein <=> Lipoylprotein. Dihydrolipoylprotein + NAD+ <=> Lipoylprotein + NADH + H+ (R03815, EC 1.8.1.4). Catalysed by dihydrolipoyl dehydrogenase: lpdG, lpd3.
Step 4: From the substrate of step 2: Glycine + Tetrahydrofolate => Ammonia + 5,10-Methylenetetrahydrofolate. Glycine + Tetrahydrofolate + NAD+ <=> 5,10-Methylenetetrahydrofolate + Ammonia + CO2 + NADH + H+ (R01221, EC 1.4.1.27). Catalysed by glycine cleavage system P protein (glycine dehydrogenase): gcvP; dihydrolipoyl dehydrogenase: lpdG, lpd3; glycine cleavage system T protein (aminomethyltransferase): gcvT2, gcvT_2; glycine cleavage system H protein: gcvH_1 (NCTC10937_04242), gcvH_2 (NCTC10937_05107).

## Further reactions
  2-Oxoglutarate + Thiamin diphosphate => 3-Carboxy-1-hydroxypropyl-ThPP. 2-Oxoglutarate + Thiamin diphosphate <=> 3-Carboxy-1-hydroxypropyl-ThPP + CO2 (R00621, EC 1.2.4.2). Catalysed by 2-oxoglutarate dehydrogenase E1 component: sucA (NCTC10937_03290).
  3-Carboxy-1-hydroxypropyl-ThPP + Enzyme N6-(lipoyl)lysine <=> [Dihydrolipoyllysine-residue succinyltransferase] S-succinyldihydrolipoyllysine + Thiamin diphosphate (R03316, EC 1.2.4.2). Catalysed by 2-oxoglutarate dehydrogenase E1 component: sucA.
  [Dihydrolipoyllysine-residue succinyltransferase] S-glutaryldihydrolipoyllysine => Enzyme N6-(dihydrolipoyl)lysine + Glutaryl-CoA. Glutaryl-CoA + Enzyme N6-(dihydrolipoyl)lysine <=> CoA + [Dihydrolipoyllysine-residue succinyltransferase] S-glutaryldihydrolipoyllysine (R02571, EC 2.3.1.61). Catalysed by 2-oxoglutarate dehydrogenase E2 component (dihydrolipoamide succinyltransferase): sucB (NCTC10937_03289).
  [Dihydrolipoyllysine-residue succinyltransferase] S-succinyldihydrolipoyllysine => Succinyl-CoA + Enzyme N6-(dihydrolipoyl)lysine. Succinyl-CoA + Enzyme N6-(dihydrolipoyl)lysine <=> CoA + [Dihydrolipoyllysine-residue succinyltransferase] S-succinyldihydrolipoyllysine (R02570, EC 2.3.1.61). Catalysed by 2-oxoglutarate dehydrogenase E2 component (dihydrolipoamide succinyltransferase): sucB.

## Modules complete in this genome
  Glycine cleavage system (M00621)
  Pyruvate oxidation, pyruvate => acetyl-CoA (M00307)
  Lipoic acid biosynthesis, plants and bacteria, octanoyl-ACP => dihydrolipoyl-E2/H (M00881)
